Cyanoamino acid metabolism - Cellvibrio japonicus
KEGG pathway cja00460
Organism: Cellvibrio japonicus (Prokaryotes > Bacteria > other Gammaproteobacteria > Cellvibrio)
Projected from a reference pathway through KEGG orthologs, so not all of it need apply to this organism.
Class: Metabolism > Metabolism of other amino acids

Reactions
  Formamide => Ammonia. Formamide + H2O <=> Formate + Ammonia (R00524, EC 3.5.1.49). Catalysed by formamidase: fmdA (CJA_0963).
  Dhurrin => (S)-4-Hydroxymandelonitrile. Dhurrin + H2O <=> (S)-4-Hydroxymandelonitrile + beta-D-Glucose (R10035, EC 3.2.1.21). Catalysed by beta-glucosidase: cel3A (CJA_0204), cel3C (CJA_0223), cel3D (CJA_1140), cel3B (CJA_1497).
  Glycine <=> L-Serine. 5,10-Methylenetetrahydrofolate + Glycine + H2O <=> Tetrahydrofolate + L-Serine (R00945, EC 2.1.2.1). Catalysed by glycine hydroxymethyltransferase: glyA (CJA_2703).
  Prunasin => Mandelonitrile. Prunasin + H2O <=> Mandelonitrile + D-Glucose (R02558, EC 3.2.1.21). Catalysed by beta-glucosidase: cel3A, cel3C, cel3D, cel3B.
  Amygdalin => Prunasin. Prunasin + D-Glucose <=> Amygdalin + H2O (R02985, EC 3.2.1.21). Catalysed by beta-glucosidase: cel3A, cel3C, cel3D, cel3B.
  Lotaustralin => (2R)-2-Hydroxy-2-methylbutanenitrile. Lotaustralin + H2O <=> (2R)-2-Hydroxy-2-methylbutanenitrile + beta-D-Glucose (R10039, EC 3.2.1.21). Catalysed by beta-glucosidase: cel3A, cel3C, cel3D, cel3B.
  Linamarin => Acetone cyanohydrin. Linamarin + H2O <=> Acetone cyanohydrin + beta-D-Glucose (R10040, EC 3.2.1.21). Catalysed by beta-glucosidase: cel3A, cel3C, cel3D, cel3B.
